Organism: Scandinavium goeteborgense. Proteins placed by automatic annotation (unreviewed entries).

Sub-pathway: 2-dehydro-3-deoxy-D-gluconate from pectin
Step 4 of 5: 5-dehydro-4-deoxy-D-glucuronate isomerase (EC 5.3.1.17). Genes: kduI (EC847_105241, A0A4R6EK78)
  5-dehydro-4-deoxy-D-glucuronate = 3-deoxy-D-glycero-2,5-hexodiulosonate [RHEA:23896]

Pathway: pectin degradation (glycan metabolism) in Scandinavium goeteborgense.
